Organism: Acer truncatum
Source: MapMan bin assignment (PLAZA 5.0)

Genes assigned to this bin (3):
- Atru.chr3.1213
- Atru.chr6.1310
- Atru.chr6.1316

MapMan bin: Amino acid metabolism > degradation > branched-chain amino acid > valine > methylmalonate-semialdehyde dehydrogenase
Identifier: 4.2.7.6.2
Parent bin: Amino acid metabolism > degradation > branched-chain amino acid > valine
